Carbohydrates and related molecules in Weissella minor DSM 20014
Subsystem of EMBL GEMs Weissella minor DSM 20014, a genome-scale metabolic model of Weissella minor DSM 20014. It holds 5 reactions and 4 genes.
The model file names no subsystems; reactions are grouped by the subsystem or pathway that their identifiers have in BiGG, VMH, KEGG or MetaCyc, so a group may be only a fragment of its pathway.

- L-Arabinose + H+ + NADPH <=> NADP+ + L Arabinitol in the cytosol. Arabinose reductase (EC 1.1.1.2, 1.1.1.21), encoded by WP_057787497.1.
- 2 Glyoxylate + H+ => CO2 + 2 Hydroxy 3 oxopropanoate in the cytosol. Glyoxalate carboligase (EC 4.1.1.47), encoded by WP_057788357.1.
- (R)-Glycerate + NAD+ <=> H+ + NADH + 2 Hydroxy 3 oxopropanoate in the cytosol. 2 hydroxy 3 oxopropionate reductase  NAD (EC 1.1.1, 1.1.1.60), no gene assigned.
- ATP + D Gluconate => 6-Phospho-D-gluconate + ADP + H+ in the cytosol. Gluconokinase (EC 2.7.1.12), encoded by WP_057787304.1.
- H2O + Salicin 6-phosphate => D-Glucose 6-phosphate + 2 Hydroxymethyl phenol in the cytosol. Salicin 6 phosphate glucohydrolase (EC 3.2.1.86), encoded by WP_057786863.1.